One subsystem of EMBL GEMs Mycetocola saprophilus NRRL B 24119, a genome-scale metabolic model of Mycetocola saprophilus NRRL B 24119: 3 reactions and 2 genes.
The model file names no subsystems; reactions are grouped by the subsystem or pathway that their identifiers have in BiGG, VMH, KEGG or MetaCyc, so a group may be only a fragment of its pathway.

- L-Homoserine + NAD+ ⇌ L-Aspartate 4-semialdehyde + H+ + NADH in the cytosol. HSDx (EC 1.1.1.3), encoded by WP_030142875.1.
- L-Allo-threonine → Acetaldehyde + Glycine in the cytosol. L-allo-Threonine Aldolase (EC 4.1.2.5), encoded by WP_030147742.1.
- L-Threonine → Acetaldehyde + Glycine in the cytosol. Threonine aldolase (EC 4.1.2.5), encoded by WP_030147742.1.

Genes: WP_030142875.1, WP_030147742.1

Subsystem: Glycine, serine, alanine, and threonine metabolism